Organism: Blautia segnis. Proteins placed by automatic annotation (unreviewed entries).

Sub-pathway: dimethylallyl diphosphate from (2E)-4-hydroxy-3-methylbutenyl diphosphate
Step 1 of 1: 4-hydroxy-3-methylbut-2-enyl diphosphate reductase (EC 1.17.7.4). Genes: ispH (H8S54_06600, A0A8I0AD05)
  dimethylallyl diphosphate + 2 oxidized [2Fe-2S]-[ferredoxin] + H2O = (2E)-4-hydroxy-3-methylbut-2-enyl diphosphate + 2 reduced [2Fe-2S]-[ferredoxin] + 2 H(+) [RHEA:24825]
  isopentenyl diphosphate + 2 oxidized [2Fe-2S]-[ferredoxin] + H2O = (2E)-4-hydroxy-3-methylbut-2-enyl diphosphate + 2 reduced [2Fe-2S]-[ferredoxin] + 2 H(+) [RHEA:24488]

Pathway: dimethylallyl diphosphate biosynthesis (isoprenoid biosynthesis) in Blautia segnis.
